Organism: Aquimarina algiphila. Proteins placed by automatic annotation (unreviewed entries).

Sub-pathway: L-alanine and anthranilate from L-kynurenine
Step 1 of 1: kynureninase (EC 3.7.1.3). Genes: kynU (FOF46_20895, A0A554VFJ7)
  3-hydroxy-L-kynurenine + H2O = 3-hydroxyanthranilate + L-alanine + H(+) [RHEA:25143]
  L-kynurenine + H2O = anthranilate + L-alanine + H(+) [RHEA:16813]

Pathway: L-kynurenine degradation (amino-acid degradation) in Aquimarina algiphila.
